Path2Models BMID000000140487: Nicotinate and nicotinamide metabolism
Organism: Chlamydomonas reinhardtii
17 reactions and 10 genes.
The model assigns no subsystems; reactions are grouped by the KEGG pathway of their KEGG reaction, so a group may be only a fragment of its pathway. Arrows are two-way because the pipeline did not curate directions.

reaction | equation | compartment | EC | gene rule | PMID
MNXR55085_i: L-aspartate:oxygen oxidoreductase | H(+) + hydrogen peroxide + Iminoaspartate ⇌ dioxygen + L-aspartate(1-) | intracellular | 1.4.3.16 | CHLRE_12g528450v5 | -
MNXR60407_i: L-aspartate:NADP+ oxidoreductase (deaminating) | H(+) + H(+) + Iminoaspartate + NADPH ⇌ L-aspartate(1-) + NADP(+) | intracellular | 1.4.1.21 | CHLRE_12g528450v5 | -
MNXR55081_i: L-aspartate:NAD+ oxidoreductase (deaminating) | H(+) + H(+) + NADH(2-) + Iminoaspartate ⇌ L-aspartate(1-) + NAD(+) | intracellular | 1.4.1.21 | CHLRE_12g528450v5 | -
MNXR33034_i: Deamido-NAD+:L-glutamine amido-ligase (AMP-forming) | H2O + ATP + deamido-NAD(2-) + L-glutamine zwitterion ⇌ H(+) + diphosphate(3-) + AMP + NAD(+) + L-glutamate | intracellular | 6.3.1.5, 6.3.5.1 | CHLRE_10g435250v5 | -
MNXR3745_i: NAD+ phosphohydrolase | H2O + NAD(+) ⇌ 2 H(+) + AMP + beta-nicotinamide D-ribonucleotide | intracellular | 3.6.1.22, 3.6.1.9, 6.5.1.2 | CHLRE_09g396900v5 | -
MNXR3827_i: ATP:nicotinamide-nucleotide adenylyltransferase | H(+) + ATP + beta-nicotinamide D-ribonucleotide ⇌ diphosphate(3-) + NAD(+) | intracellular | 2.7.7.1, 2.7.7.18 | CHLRE_14g626950v5 | -
MNXR3759_i: ATP:NAD+ 2'-phosphotransferase | H(+) + NADP(+) + ADP ⇌ ATP + NAD(+) | intracellular | 2.7.1.23 | CHLRE_07g322950v5 or CHLRE_01g054500v5 | -
MNXR3771_i: NADPH:NAD+ oxidoreductase | NADPH + NAD(+) ⇌ NADH(2-) + NADP(+) | intracellular | 1.6.1.1, 1.6.1.2 | CHLRE_01g054500v5 or CHLRE_07g322950v5 | -
MNXR3769_i: deamido-NAD+:ammonia ligase (AMP-forming) | H(+) + diphosphate(3-) + AMP + NAD(+) ⇌ NH4(+) + ATP + deamido-NAD(2-) | intracellular | 6.3.1.5, 6.3.5.1 | CHLRE_10g435250v5 | -
MNXR1659_i: Deamino-NAD+ nucleotidohydrolase | H2O + deamido-NAD(2-) ⇌ 2 H(+) + AMP + nicotinate beta-D-ribonucleotide | intracellular | 3.6.1.22, 3.6.1.9 | CHLRE_09g396900v5 | -
MNXR55770_i: Nicotinate-nucleotide:pyrophosphate phosphoribosyltransferase (carboxylating) | 2 H(+) + 5-phosphoribosyl diphosphate + quinolinate(2-) ⇌ diphosphate(3-) + CO(2) + nicotinate beta-D-ribonucleotide | intracellular | 2.4.2.19 | CHLRE_02g141200v5 | -
MNXR3870_i: Nicotinate D-ribonucleotide phosphohydrolase | nicotinate beta-D-ribonucleotide + H2O ⇌ beta-D-ribosylnicotinate + phosphate | intracellular | 3.1.3.5 | CHLRE_10g436500v5 | -
MNXR61326_i: nicotinate D-ribonucleoside ribohydrolase | H(+) + nicotinate + beta-D-ribose ⇌ beta-D-ribosylnicotinate + H2O | intracellular | 3.2.2.3 | CHLRE_06g271050v5 | -
MNXR3836_i: ATP:nicotinamide-nucleotide adenylyltransferase | H(+) + nicotinate beta-D-ribonucleotide + ATP ⇌ diphosphate(3-) + deamido-NAD(2-) | intracellular | 2.7.7.1, 2.7.7.18 | CHLRE_14g626950v5 | -
MNXR15016_i: Nicotinamide ribonucleotide phosphohydrolase | H2O + beta-nicotinamide D-ribonucleotide ⇌ beta-nicotinamide D-riboside + phosphate | intracellular | 3.1.3.5 | CHLRE_10g436500v5 | -
MNXR56074_i: N-ribosylnicotinamide ribohydrolase | H(+) + nicotinamide + beta-D-ribose ⇌ beta-nicotinamide D-riboside + H2O | intracellular | 3.2.2.1, 3.2.2.3 | CHLRE_06g271050v5 | -
MNXR55871_i: glycerone phosphate:iminosuccinate alkyltransferase (cyclizing) | Iminoaspartate + glycerone phosphate ⇌ 2 H2O + quinolinate(2-) + phosphate | intracellular | 2.5.1.72 | CHLRE_06g251450v5 | -